Starch and sucrose metabolism in Bacteroides fragilis ERR1022457
Subsystem of AGORA2 Bacteroides fragilis ERR1022457, a genome-scale metabolic model of Bacteroides fragilis ERR1022457, version 2.01. It holds 23 reactions and 33 genes.

reaction | equation | compartment | EC | gene rule | PMID
AMY1epp: Alpha-Amylase, Extracellular (Strch1 -> Strch2), periplasmatic | 8 Water + starch, structure 1 (1,6-{7[1,4-Glc], 4[1,4-Glc]}) → 8 D-glucose + starch, structure 2 (1,6-{2[1,4-Glc], [1,4-Glc]}) | periplasm | - | - | -
O16G2epp: Oligo-1, 6-Glucosidase (Strch2 ->Strch3), Extracellular, periplasmatic | Water + starch, structure 2 (1,6-{2[1,4-Glc], [1,4-Glc]}) → D-glucose + Maltose | periplasm | - | - | -
AMY2epp: Alpha-Amylase, Extracellular (Glygn2 -> Glygn4), periplasmatic | glycogen, structure 2 (glycogenin-1,6-{7[1,4-Glc], 4[1,4-Glc]}) + 8 Water → 8 D-glucose + glycogen, structure 4 (glycogenin-1,6-{2[1,4-Glc], [1,4-Glc]}) | periplasm | - | - | -
O16G1epp: Oligo-1, 6-Glucosidase (Glygn4 -> Glygn5), Extracellular, periplasmatic | glycogen, structure 4 (glycogenin-1,6-{2[1,4-Glc], [1,4-Glc]}) + Water → D-glucose + glycogen, structure 5 (glycogenin-2[1,4-Glc]) | periplasm | - | - | -
GAMYepp: Glucoamylase, Extracellular (Glygn5 -> Malt), periplasmatic | glycogen, structure 5 (glycogenin-2[1,4-Glc]) + Water → Tyr-194 of apo-glycogenin protein (primer for glycogen synthesis) + Maltose | periplasm | - | - | -
AMYLOPECTepp: Amylopectin hydrolysis, periplasmatic | Amylopectin, 900 repeat units + 299 Water → 300 maltotriose | periplasm | - | - | -
AMYLepp: amylose hydrolysis by alpha-1,4-amylase, periplasmatic | amylose (n=300 repeat units, alpha-1,4-glc) + 199 Water → 100 D-glucose + 100 Maltose | periplasm | - | - | -
BGLA: 1,4-beta-D-Glucan glucohydrolase | cellobiose + Water → 2 D-glucose | cytosol | 3.2.1.21 | ERR1022457.contigs.RAST.CDS.3629 or ERR1022457.contigs.RAST.CDS.2680 or ERR1022457.contigs.RAST.CDS.3658 or ERR1022457.contigs.RAST.CDS.566 or ERR1022457.contigs.RAST.CDS.4168 or ERR1022457.contigs.RAST.CDS.3884 or ERR1022457.contigs.RAST.CDS.2980 or ERR1022457.contigs.RAST.CDS.2088 or ERR1022457.contigs.RAST.CDS.800 or ERR1022457.contigs.RAST.CDS.4700 or ERR1022457.contigs.RAST.CDS.3646 or ERR1022457.contigs.RAST.CDS.3350 or ERR1022457.contigs.RAST.CDS.2390 or ERR1022457.contigs.RAST.CDS.4899 or ERR1022457.contigs.RAST.CDS.3888 or ERR1022457.contigs.RAST.CDS.4782 or ERR1022457.contigs.RAST.CDS.4888 or ERR1022457.contigs.RAST.CDS.4783 | -
MADGBG: beta-glucosidase (methyl-alpha-D-glucoside) | Water + alpha-Methyl-D-glucoside ⇌ D-glucose + methanol | cytosol | 3.2.1.21 | ERR1022457.contigs.RAST.CDS.4782 or ERR1022457.contigs.RAST.CDS.4783 or ERR1022457.contigs.RAST.CDS.4888 or ERR1022457.contigs.RAST.CDS.4899 or ERR1022457.contigs.RAST.CDS.3888 or ERR1022457.contigs.RAST.CDS.2390 or ERR1022457.contigs.RAST.CDS.800 or ERR1022457.contigs.RAST.CDS.3646 or ERR1022457.contigs.RAST.CDS.3350 or ERR1022457.contigs.RAST.CDS.4700 or ERR1022457.contigs.RAST.CDS.3884 or ERR1022457.contigs.RAST.CDS.4168 or ERR1022457.contigs.RAST.CDS.566 or ERR1022457.contigs.RAST.CDS.2680 or ERR1022457.contigs.RAST.CDS.3629 or ERR1022457.contigs.RAST.CDS.3658 or ERR1022457.contigs.RAST.CDS.2980 or ERR1022457.contigs.RAST.CDS.2088 | -
MBDGBG: beta-glucosidase | Water + beta-Methylglucoside ⇌ D-glucose + methanol | cytosol | 3.2.1.21 | ERR1022457.contigs.RAST.CDS.4888 or ERR1022457.contigs.RAST.CDS.4783 or ERR1022457.contigs.RAST.CDS.4782 or ERR1022457.contigs.RAST.CDS.2390 or ERR1022457.contigs.RAST.CDS.3888 or ERR1022457.contigs.RAST.CDS.4899 or ERR1022457.contigs.RAST.CDS.4700 or ERR1022457.contigs.RAST.CDS.3350 or ERR1022457.contigs.RAST.CDS.3646 or ERR1022457.contigs.RAST.CDS.800 or ERR1022457.contigs.RAST.CDS.2088 or ERR1022457.contigs.RAST.CDS.2980 or ERR1022457.contigs.RAST.CDS.3658 or ERR1022457.contigs.RAST.CDS.2680 or ERR1022457.contigs.RAST.CDS.3629 or ERR1022457.contigs.RAST.CDS.4168 or ERR1022457.contigs.RAST.CDS.566 or ERR1022457.contigs.RAST.CDS.3884 | -
DEXTRINASE: Maltodextrin glucosidase (dextrin) | Dextrin + 5 Water → 6 D-glucose | cytosol | 3.2.1.20 | - | -
FFSD: beta-fructofuranosidase | Water + Sucrose 6-phosphate → D-Fructose + D-Glucose 6-phosphate | cytosol | 3.2.1.26 | ERR1022457.contigs.RAST.CDS.2698 | -
TRE6PS: alpha,alpha-trehalose-phosphate synthase (UDP-forming) | D-Glucose 6-phosphate + UDPglucose → proton + alpha,alpha-Trehalose 6-phosphate + UDP | cytosol | 2.4.1.15 | ERR1022457.contigs.RAST.CDS.2134 | -
TRE6PP: trehalose-phosphatase | Water + alpha,alpha-Trehalose 6-phosphate → hydrogenphosphate + Trehalose | cytosol | 3.1.3.12 | ERR1022457.contigs.RAST.CDS.2134 | -
GLCP: glycogen phosphorylase | Glycogen + hydrogenphosphate → D-Glucose 1-phosphate | cytosol | - | ERR1022457.contigs.RAST.CDS.941 or ERR1022457.contigs.RAST.CDS.2431 | -
G1PCT: Glucose-1-phosphate cytidylyltransferase (EC 2.7.7.33) | CTP + D-Glucose 1-phosphate + proton ⇌ CDPglucose + Diphosphate | cytosol | 2.7.7.33 | ERR1022457.contigs.RAST.CDS.759 | -
MLTG1: Maltodextrin Glucosidase (Maltotriose) | Water + maltotriose → D-glucose + Maltose | cytosol | 3.2.1.20 | - | -
AMALT1: Amylomaltase (maltotriose) | Maltose + maltotriose → D-glucose + Maltotetraose | cytosol | 2.4.1.25 | ERR1022457.contigs.RAST.CDS.1826 | -
AMALT2: Amylomaltase (maltotetraose) | Maltose + Maltotetraose → D-glucose + maltopentaose | cytosol | 2.4.1.25 | ERR1022457.contigs.RAST.CDS.1826 | -
AMALT3: Amylomaltase (maltopentaose) | Maltose + maltopentaose → D-glucose + Maltohexaose | cytosol | 2.4.1.25 | ERR1022457.contigs.RAST.CDS.1826 | -
AMALT4: Amylomaltase (maltohexaose) | Maltose + Maltohexaose → D-glucose + maltoheptaose | cytosol | 2.4.1.25 | ERR1022457.contigs.RAST.CDS.1826 | -
MALT: Alpha-Glucosidase | Water + Maltose → 2 D-glucose | cytosol | 3.2.1.20 | (ERR1022457.contigs.RAST.CDS.2764 or ERR1022457.contigs.RAST.CDS.4698 or ERR1022457.contigs.RAST.CDS.5222 or ERR1022457.contigs.RAST.CDS.2026 or ERR1022457.contigs.RAST.CDS.2761 or ERR1022457.contigs.RAST.CDS.2014 or ERR1022457.contigs.RAST.CDS.852) or ERR1022457.contigs.RAST.CDS.2021 | -
MALTATr: maltose O-acetyltransferase | Acetyl-CoA + Maltose ⇌ Acetyl-maltose + Coenzyme A | cytosol | 2.3.1.79 | ERR1022457.contigs.RAST.CDS.1895 | -